EMBL GEMs Thermaerobacter subterraneus DSM 13965: Aromatic Compound degradation
Organism: Thermaerobacter subterraneus DSM 13965
7 reactions and 2 genes.
The model file names no subsystems; reactions are grouped by the subsystem or pathway that their identifiers have in BiGG, VMH, KEGG or MetaCyc, so a group may be only a fragment of its pathway.

reaction | equation | compartment | EC | gene rule | PMID
BZDH: Benzaldehyde dehydrogenase | H2O + NAD+ + Benzaldehyde -> 2 H+ + NADH + Benzoate | cytosol | 1.2.1.29 | WP_006903324.1 | -
BZSCD: Benzylsuccinyl-CoA dehydrogenase | FADH2 + E-Phenylitaconyl-CoA -> FAD + Benzylsuccinyl-CoA | cytosol | - | WP_006903315.1 | -
BZSCT: Benzylsuccinate CoA-transferase | Succinyl-CoA + Benzylsuccinate <-> Succinate + Benzylsuccinyl-CoA | cytosol | 2.8.3.15 | - | -
BZSS: Benzylsuccinate synthase | Fumarate + Toluene <-> Benzylsuccinate | cytosol | 4.1.99.11 | - | -
PICH: Phenylitaconyl-CoA hydratase | H2O + E-Phenylitaconyl-CoA <-> (Hydroxymethylphenyl)succinyl-CoA | cytosol | 4.2.1.- | - | -
HMPSCD: 2-[hydroxy(phenyl)methyl]-succinyl-CoA dehydrogenase | NAD+ + (Hydroxymethylphenyl)succinyl-CoA <-> H+ + NADH + O-Succinylbenzoyl-CoA | cytosol | - | - | -
VNDH_2: VNDH 2 | H2O + NAD+ + 4-Hydroxybenzaldehyde -> 4-Hydroxybenzoate + 2 H+ + NADH | cytosol | 1.2.1.64 | WP_006903324.1 | -

Genes: WP_006903324.1, WP_006903315.1